Protoheme biosynthesis in Rhodoblastus sphagnicola

Class: Porphyrin-containing compound metabolism. Proteins placed by automatic annotation (unreviewed entries).

Sub-pathway: protoheme from protoporphyrin-IX
Step 1 of 1: protoporphyrin ferrochelatase (EC 4.98.1.1); coproporphyrin ferrochelatase (EC 4.99.1.9). Genes: hemH (CCR94_09655, A0A2S6N9K7)
  heme b + 2 H(+) = protoporphyrin IX + Fe(2+) [RHEA:22584]
  Fe-coproporphyrin III + 2 H(+) = coproporphyrin III + Fe(2+) [RHEA:49572]
